Photosynthesis > photophosphorylation > photosystem II > photosynthetic acclimation > non-photochemical quenching (NPQ) > qH-type antenna quenching > NPQ-regulatory protein (SOQ1)
Capsicum annuum, MapMan bin assignment (PLAZA 5.0)

Identifier: 1.1.1.5.3.2.2
Parent bin: Photosynthesis > photophosphorylation > photosystem II > photosynthetic acclimation > non-photochemical quenching (NPQ) > qH-type antenna quenching

Genes assigned to this bin (1):
- CAN.G1076.24
